Valine, leucine, and isoleucine metabolism in Cohaesibacter marisflavi CGMCC 1 9157
Subsystem of EMBL GEMs Cohaesibacter marisflavi CGMCC 1 9157, a genome-scale metabolic model of Cohaesibacter marisflavi CGMCC 1 9157. It holds 19 reactions and 21 genes.
The model file names no subsystems; reactions are grouped by the subsystem or pathway that their identifiers have in BiGG, VMH, KEGG or MetaCyc, so a group may be only a fragment of its pathway.

1. 3-hydroxyisobutyryl-CoA hydrolase, EC 3.1.2.4
   H2O + (S)-3-Hydroxyisobutyryl-CoA → CoA + H+ + 3-Hydroxy-2-methylpropanoate  (cytosol)
   Genes: WP_090070379.1

2. 3-hydroxyisobutyrate dehydrogenase, EC 1.1.1.35
   NAD+ + 3-Hydroxy-2-methylpropanoate → H+ + NADH + (S)-Methylmalonate semialdehyde  (cytosol)
   Genes: WP_090074682.1

3. Acetolactate synthase, EC 2.2.1.6
   H+ + 2 Pyruvate → (S)-2-Acetolactate + CO2  (cytosol)
   Genes: WP_090074267.1 and WP_090074435.1

4. Ketol-acid reductoisomerase (2,3-dihydroxy-3-methylbutanoate), EC 1.1.1.86
   (R)-2,3-Dihydroxy-3-methylbutanoate + NADP+ ⇌ (S)-2-Acetolactate + H+ + NADPH  (cytosol)
   Genes: WP_090074271.1

5. Acyl CoA dehydrogenase  isobutyryl CoA, EC 1.3.99.2
   O2 + 2 Isobutyryl-CoA → 2 H2O + 2 2-Methylprop-2-enoyl-CoA  (cytosol)
   Genes: WP_090074133.1

6. Dihydroxy-acid dehydratase (2,3-dihydroxy-3-methylbutanoate), EC 4.2.1.9
   (R)-2,3-Dihydroxy-3-methylbutanoate → 3-Methyl-2-oxobutanoate + H2O  (cytosol)
   Genes: WP_090068052.1 or WP_090073351.1 or WP_090074863.1

7. 2-isopropylmalate synthase, EC 2.3.3.13
   3-Methyl-2-oxobutanoate + Acetyl-CoA + H2O → 3-Carboxy-3-hydroxy-4-methylpentanoate + CoA + H+  (cytosol)
   Genes: WP_090071800.1 or WP_090074277.1

8. 2-isopropylmalate hydratase, EC 4.2.1.33
   2-Isopropylmaleate + H2O ⇌ 3-Carboxy-3-hydroxy-4-methylpentanoate  (cytosol)
   Genes: WP_090072272.1 or (WP_090072272.1 and WP_090074616.1)

9. Valine transaminase, EC 2.6.1.6
   2-Oxoglutarate + L-Valine ⇌ 3-Methyl-2-oxobutanoate + L-Glutamate  (cytosol)
   Genes: WP_090068117.1 or WP_090068909.1 or WP_090073056.1

10. Isoleucine transaminase, EC 2.6.1.42
   2-Oxoglutarate + L-Isoleucine ⇌ (S)-3-Methyl-2-oxopentanoate + L-Glutamate  (cytosol)
   Genes: WP_090068117.1 or WP_090068909.1 or WP_090073056.1

11. Leucine transaminase, EC 2.6.1.67
   2-Oxoglutarate + L-Leucine ⇌ 4-Methyl-2-oxopentanoate + L-Glutamate  (cytosol)
   Genes: WP_090068117.1 or WP_090068909.1

12. Leucine transaminase (irreversible), EC 2.6.1.67
   4-Methyl-2-oxopentanoate + L-Glutamate → 2-Oxoglutarate + L-Leucine  (cytosol)
   Genes: WP_090068909.1 or WP_090073056.1

13. 3-isopropylmalate dehydrogenase, EC 1.1.1.85
   3-Carboxy-2-hydroxy-4-methylpentanoate + NAD+ → 3-Carboxy-4-methyl-2-oxopentanoate + H+ + NADH  (cytosol)
   Genes: WP_090074615.1

14. 2-Oxo-4-methyl-3-carboxypentanoate decarboxylation, EC 1.1.1.85
   3-Carboxy-4-methyl-2-oxopentanoate + H+ → 4-Methyl-2-oxopentanoate + CO2  (cytosol)
   Genes: none (spontaneous)

15. 3-isopropylmalate dehydratase, EC 4.2.1.33
   3-Carboxy-2-hydroxy-4-methylpentanoate ⇌ 2-Isopropylmaleate + H2O  (cytosol)
   Genes: WP_090072272.1 or (WP_090072272.1 and WP_090074616.1)

16. L-threonine deaminase, EC 4.3.1.19
   L-Threonine → 2-Oxobutanoate + Ammonium  (cytosol)
   Genes: WP_090068016.1 or WP_090068996.1 or WP_090070152.1 or WP_090070331.1

17. 2-aceto-2-hydroxybutanoate synthase, EC 2.2.1.6
   2-Oxobutanoate + H+ + Pyruvate → (S)-2-Aceto-2-hydroxybutanoate + CO2  (cytosol)
   Genes: WP_090074267.1 and WP_090074435.1

18. Ketol-acid reductoisomerase (2-Acetolactate), EC 1.1.1.86
   (S)-2-Aceto-2-hydroxybutanoate + H+ + NADPH ⇌ (R)-2,3-Dihydroxy-3-methylpentanoate + NADP+  (cytosol)
   Genes: WP_090074271.1

19. Dihydroxy-acid dehydratase (2,3-dihydroxy-3-methylpentanoate), EC 4.2.1.9
   (R)-2,3-Dihydroxy-3-methylpentanoate → (S)-3-Methyl-2-oxopentanoate + H2O  (cytosol)
   Genes: WP_090068052.1 or WP_090073351.1 or WP_090074863.1